UMP biosynthesis via de novo pathway in Elizabethkingia occulta

Class: Pyrimidine metabolism. Proteins placed by automatic annotation (unreviewed entries).

Sub-pathway: (S)-dihydroorotate from bicarbonate
Step 1 of 3: carbamoyl-phosphate synthase (glutamine-hydrolyzing) (EC 6.3.5.5); glutaminase (EC 3.5.1.2). Genes: carA (BAZ10_14115, A0A1T3MUV9)
  hydrogencarbonate + L-glutamine + 2 ATP + H2O = carbamoyl phosphate + L-glutamate + 2 ADP + phosphate + 2 H(+) [RHEA:18633]
  L-glutamine + H2O = L-glutamate + NH4(+) [RHEA:15889]
Step 1 of 3: carbamoyl-phosphate synthase (glutamine-hydrolyzing) (EC 6.3.5.5); carbamoyl-phosphate synthase (ammonia) (EC 6.3.4.16). Genes: carB (BAZ10_14105, A0A1T3MUP4)
  hydrogencarbonate + L-glutamine + 2 ATP + H2O = carbamoyl phosphate + L-glutamate + 2 ADP + phosphate + 2 H(+) [RHEA:18633]
  hydrogencarbonate + NH4(+) + 2 ATP = carbamoyl phosphate + 2 ADP + phosphate + 2 H(+) [RHEA:18029]
Step 2 of 3: aspartate carbamoyltransferase (EC 2.1.3.2). Genes: pyrB (BAZ10_14120, A0A1T3MVK3)
  carbamoyl phosphate + L-aspartate = N-carbamoyl-L-aspartate + phosphate + H(+) [RHEA:20013]

Sub-pathway: UMP from orotate
Step 1 of 2: orotate phosphoribosyltransferase (EC 2.4.2.10). Genes: pyrE (BAZ10_01885, A0A1T3MNJ6)
  orotidine 5'-phosphate + diphosphate = orotate + 5-phospho-alpha-D-ribose 1-diphosphate [RHEA:10380]

Not placed at a step:
Member: dihydroorotate oxidase (fumarate) (EC 1.3.98.1). Genes: pyrD (BAZ10_03890, A0A1T3MKM1)
  (S)-dihydroorotate + fumarate = orotate + succinate [RHEA:30059]
  (S)-dihydroorotate + A = orotate + AH2 [RHEA:18073]
